EMBL GEMs Humibacter albus DSM 18994, a genome-scale metabolic model of Humibacter albus DSM 18994: subsystems with one or two reactions
The model file names no subsystems; reactions are grouped by the subsystem or pathway that their identifiers have in BiGG, VMH, KEGG or MetaCyc, so a group may be only a fragment of its pathway.

Glycolysis
1. Dehydrogluconokinase, EC 2.7.1.13
   ATP + 2 H+ + 2-Dehydro-D-gluconate => ADP + 6-Phospho-2-dehydro-D-gluconate  (cytosol)
   Genes: WP_084485796.1
2. Phosphogluconate 2 dehydrogenase, EC 1.1.1.43
   Nicotinamide adenine dinucleotide phosphate - reduced + 6-Phospho-2-dehydro-D-gluconate <=> 6-Phospho-D-gluconate + 2 H+ + Nicotinamide adenine dinucleotide phosphate  (cytosol)
   Genes: WP_022899874.1

Ubiquinone and other terpenoid-quinone biosynthesis
1. 2 succinyl 6 hydroxy 2 4 cyclohexadiene 1 carboxylate synthase, EC 2.2.1.9, 2.5.1.64, 4.1.1.71
   2-Oxoglutarate + H+ + Isochorismate => 2-Succinyl-6-hydroxy-2,4-cyclohexadiene-1-carboxylate + CO2 + Pyruvate  (cytosol)
   Genes: WP_022900281.1

Aromatic Acid Breakdown
1. HPA permease
   H+ [periplasm] + 3 Hydroxyphenylacetic acid [periplasm] => H+ [cytosol] + 3 Hydroxyphenylacetic acid [cytosol]
   Genes: WP_022901045.1
2. HPA monooxygenase, EC 1.14.14.9
   H+ + Nicotinamide adenine dinucleotide - reduced + O2 + 3 Hydroxyphenylacetic acid => H2O + Nicotinamide adenine dinucleotide + 3-4-Dihydroxyphenylacetate  (cytosol)

Benzoate degradation
1. 3-oxoadipyl-CoA thiolase, EC 2.3.1.174
   Coenzyme A + 3-Oxoadipyl-CoA => Acetyl-CoA + Succinyl-CoA  (cytosol)
   Genes: WP_026939853.1

Aminosugars metabolism
1. Phosphoacetylglucosamine mutase, EC 5.4.2.3
   N-Acetyl-D-glucosamine 6-phosphate <=> N-Acetyl-D-glucosamine 1-phosphate  (cytosol)
   Genes: WP_022900901.1

Propanoate metabolism
1. Acetyl-CoA synthase (propionate), EC 6.2.1.17
   ATP + Coenzyme A + Propionate (n-C3:0) => AMP + Propanoyl-CoA + Diphosphate  (cytosol)
   Genes: WP_022901474.1
2. (S)-Methylmalonate semialdehyde:NAD+ oxidoreductase (CoA-propanoylating), EC 1.2.1.27
   Coenzyme A + Nicotinamide adenine dinucleotide + (S)-Methylmalonate semialdehyde => CO2 + Nicotinamide adenine dinucleotide - reduced + Propanoyl-CoA  (cytosol)
   Genes: WP_022900209.1 or WP_022901050.1

IMP Biosynthesis
1. Phosphoribosylaminoimidazole carboxylase, EC 4.1.1.21
   5-amino-1-(5-phospho-D-ribosyl)imidazole + CO2 <=> 5-amino-1-(5-phospho-D-ribosyl)imidazole-4-carboxylate + H+  (cytosol)
   Genes: WP_022901534.1 and WP_033372024.1

Purine metabolism
1. Allantoin transport in via proton symport
   Allantoin [extracellular space] + H+ [extracellular space] <=> Allantoin [cytosol] + H+ [cytosol]
2. Nucleoside diphosphate kinase  ATPIDP, EC 2.7.4.6
   ATP + IDP => ADP + ITP  (cytosol)
   Genes: WP_022899643.1

Methylglyoxal Metabolism
1. Methylglyoxal synthase, EC 4.2.3.3
   Dihydroxyacetone phosphate => Methylglyoxal + Phosphate  (cytosol)
   Genes: WP_022899907.1 (can also be spontaneous)
2. Aldose reductase (methylglyoxal), EC 1.1.1.-
   H+ + Methylglyoxal + Nicotinamide adenine dinucleotide phosphate - reduced => Acetol + Nicotinamide adenine dinucleotide phosphate  (cytosol)
   Genes: WP_022899684.1 or WP_022900228.1 or WP_022900434.1 or WP_022901136.1 or WP_022901741.1

Ubiquinone Biosynthesis
1. S-adenosylmethione:2-demthylmenaquinone methyltransferase (menaquinone 8)
   2-Demethylmenaquinone 8 + S-Adenosyl-L-methionine + H+ => S-Adenosyl-L-homocysteine + Menaquinol 8  (cytosol)
   Genes: WP_022900284.1

Urea cycle/amino group metabolism
1. Arginase, EC 3.5.3.1
   L-Arginine + H2O => Ornithine + Urea  (cytosol)
   Genes: WP_051143271.1

ARG transport
1. Arginine/ornithine antiporter
   Ornithine [cytosol] + L-Arginine [extracellular space] <=> L-Arginine [cytosol] + Ornithine [extracellular space]
   Genes: WP_084485767.1

Glycine, serine and threonine metabolism
1. Betaine-aldehyde dehydrogenase, EC 1.2.1.8
   Betaine aldehyde + H2O + Nicotinamide adenine dinucleotide => Glycine betaine + 2 H+ + Nicotinamide adenine dinucleotide - reduced  (cytosol)
   Genes: WP_022901754.1 or WP_026939939.1
2. Glycine-cleavage complex, EC 1.4.4.2
   Glycine + H+ + Lipoylprotein => CO2 + S Aminomethyldihydrolipoylprotein  (cytosol)
   Genes: WP_026940150.1

Alternate Carbon and Nitrogen source, Amines and Polyamines Metabolism
1. Betaine-aldehyde dehydrogenase, EC 1.2.1.8
   Betaine aldehyde + H2O + Nicotinamide adenine dinucleotide phosphate => Glycine betaine + 2 H+ + Nicotinamide adenine dinucleotide phosphate - reduced  (cytosol)
   Genes: WP_022901754.1 or WP_026939939.1

Starch and sucrose metabolism
1. Beta-glucosidase, EC 3.2.1.74
   H2O + Cellobiose => 2 D-Glucose  (cytosol)
   Genes: WP_022899865.1 or WP_022901900.1
2. Alpha glucosidase, EC 3.2.1.20
   H2O + Maltose => 2 D-Glucose  (cytosol)
   Genes: WP_022900302.1

Butanoate metabolism
1. R R  butanediol dehydrogenase, EC 1.1.1.4
   Nicotinamide adenine dinucleotide + R R 2 3 Butanediol <=> H+ + Nicotinamide adenine dinucleotide - reduced + R Acetoin  (cytosol)
   Genes: WP_022901873.1
2. HCO3 equilibration reaction, EC 4.2.1.1
   CO2 + H2O <=> H+ + Bicarbonate  (cytosol)
   Genes: WP_022900573.1 (can also be spontaneous)

Cellulose Metabolism
1. Cellobiose phosphorylase, EC 2.4.1.20
   Phosphate + Cellobiose <=> D-Glucose 1-phosphate + D-Glucose  (cytosol)
   Genes: WP_022898991.1

Other Amino Acid Metabolism
1. Choline dehydrogenase, EC 1.1.1.1
   Choline + Nicotinamide adenine dinucleotide => Betaine aldehyde + H+ + Nicotinamide adenine dinucleotide - reduced  (cytosol)
2. D amino acid oxidase, EC 1.4.3.3
   D-Alanine + H2O + O2 => Hydrogen peroxide + Ammonium + Pyruvate  (cytosol)
   Genes: WP_051143050.1

Pyrimidine metabolism
1. DCTP deaminase, EC 3.5.4.13
   CTP + H+ + H2O => Ammonium + UTP  (cytosol)
   Genes: WP_022901361.1
2. Pyrimidine-nucleoside phosphorylase (cytosine), EC 2.4.2.2
   Cytosine + Alpha-D-Ribose 1-phosphate => Cytidine + Phosphate  (cytosol)

Folate biosynthesis
1. Dihydroneopterin aldolase
   Dihydroneopterin => Glycolaldehyde + 2 Amino 4 hydroxy 6 hydroxymethyl 7 8 dihydropteridine  (cytosol)
2. PABB, EC 2.6.1.85
   Chorismate + Ammonium => 4-amino-4-deoxychorismate + H2O  (cytosol)

UTP/CTP de novo Synthesis
1. DHORD3, EC 1.3.3.1
   (S)-Dihydroorotate + Menaquinone 6 <=> Orotate + Menaquinol 6  (cytosol)
   Genes: WP_026939800.1

Riboflavin metabolism
1. GTP cyclohydrolase II
   GTP + 3 H2O => Formate + 2 H+ + Diphosphate + 2 5 Diamino 6 hydroxy 4 5 phosphoribosylamino pyrimidine  (cytosol)
   Genes: WP_022901497.1
2. Diaminohydroxyphosphoribosylaminopyrimidine deaminase
   H+ + H2O + 2 5 Diamino 6 hydroxy 4 5 phosphoribosylamino pyrimidine => 5-Amino-6-(5'-phosphoribosylamino)uracil + Ammonium  (cytosol)
   Genes: WP_022901499.1

Valine, leucine and isoleucine degradation
1. 3-hydroxyacyl-CoA dehydratase (3-hydroxyisobutyryl-CoA) (mitochondria), EC 4.2.1.17
   H2O + 2-Methylprop-2-enoyl-CoA => (S)-3-Hydroxyisobutyryl-CoA  (cytosol)

Fatty acid synthesis
1. Fatty acid biosynthesis (n-C20:0)
   3 H+ + Malonyl-[acyl-carrier protein] + 2 Nicotinamide adenine dinucleotide phosphate - reduced + Octadecanoyl-ACP (n-C18:0ACP) => Acyl carrier protein + CO2 + H2O + 2 Nicotinamide adenine dinucleotide phosphate + Eicosanoyl-ACP (n-C20:0)  (cytosol)

Methane metabolism
1. Formate dehydrogenase, EC 1.2.1.2
   Formate + Nicotinamide adenine dinucleotide => CO2 + Nicotinamide adenine dinucleotide - reduced  (cytosol)
   Genes: WP_022900491.1 and WP_022900492.1

Photosynthesis
1. Ferredoxin---NADP+ reductase, EC 1.18.1.2
   H+ + Nicotinamide adenine dinucleotide phosphate + 2 Reduced ferredoxin <=> Nicotinamide adenine dinucleotide phosphate - reduced + 2 Oxidized ferredoxin  (cytosol)
2. Succinate dehydrogenase (periplasm)
   Succinate [cytosol] + Plastoquinone [periplasm] => Fumarate [cytosol] + Plastoquinol [periplasm]

One carbon pool by folate
1. Glycine cleavage complex, EC 2.1.2.10
   5,6,7,8-Tetrahydrofolate + S Aminomethyldihydrolipoylprotein => 5,10-Methylenetetrahydrofolate + Ammonium + Dihydrolipolprotein  (cytosol)
   Genes: WP_022900602.1 or (WP_022900602.1 and WP_022900603.1)

Glucan Metabolism
1. Glucan hydrolysis by beta-1,4- and beta-1,3 glucosidase
   3 H2O + Beta-1,3/1,4-glucan (Barley, n=4, Glc beta1->3,4 Glc) => 4 D-Glucose  (cytosol)
   Genes: WP_022899865.1 or WP_022901900.1
2. Glucan hydrolysis by beta-1,4- and beta-1,3 glucosidase
   5 H2O + Beta-1,3/1,4-glucan (Barley, n=6, Glc beta1->3,4 Glc) => 6 D-Glucose  (cytosol)
   Genes: WP_022899865.1 or WP_022901900.1

Putative Transporters
1. 4-aminobutyrate/glutamate antiport
   4-Aminobutanoate [cytosol] + L-Glutamate [extracellular space] <=> L-Glutamate [cytosol] + 4-Aminobutanoate [extracellular space]

Glyoxylate Metabolism
1. Glycerate kinase, EC 2.7.1.31
   ATP + (R)-Glycerate => 3-Phospho-D-glycerate + ADP + H+  (cytosol)
   Genes: WP_026940451.1

Tyrosine metabolism
1. 2-hydroxyhepta-2,4-diene-1,7-dioate isomerase
   2-Hydroxyhepta-2-4-dienedioate <=> 2-Oxohept-3-ene-1,7-dioate  (cytosol)
   Genes: WP_022899059.1
2. 2-oxo-hept-3-ene-1,7-dioate hydratase, EC 4.2.1.-
   H2O + 2-Oxohept-3-ene-1,7-dioate => 2,4-Dihydroxyhept-2-enedioate  (cytosol)
   Genes: WP_051143031.1

Central Metabolism
1. Inositol 2-dehydrogenase, EC 1.1.1.18
   Myo-Inositol + Nicotinamide adenine dinucleotide => H+ + Nicotinamide adenine dinucleotide - reduced + 2-Inosose  (cytosol)
   Genes: WP_022901046.1 or WP_022901967.1 or WP_026940487.1
2. 3-oxoacid CoA-transferase (Succinyl-CoA: acetoacetate), EC 2.8.3.5
   Acetoacetate + Succinyl-CoA => Acetoacetyl-CoA + Succinate  (cytosol)
   Genes: WP_022901792.1 and WP_033372109.1

Respiratory chain
1. LDH D1
   D-Lactate + Menaquinone 6 => Pyruvate + Menaquinol 6  (cytosol)

Laminarine Metabolism
1. Laminaribiase
   H2O + Laminaribiose => 2 D-Glucose  (cytosol)
   Genes: WP_022899865.1 or WP_022901900.1

Inositol phosphate metabolism
1. Myo Inositol 1 phosphate synthase, EC 5.5.1.4
   D-Glucose 6-phosphate => 1D-myo-Inositol 1-phosphate  (cytosol)
   Genes: WP_026939764.1

1 2 Propanediol Catabolism
1. Methylmalonate-semialdehyde dehydrogenase (propanol), EC 1.2.1.87
   Coenzyme A + Nicotinamide adenine dinucleotide + Propanal <=> H+ + Nicotinamide adenine dinucleotide - reduced + Propanoyl-CoA  (cytosol)
   Genes: WP_022900209.1

Inositol Metabolism
1. Methylmalonate-semialdehyde dehydrogenase (malonic semialdehyde), EC 1.2.1.27
   Coenzyme A + Malonate semialdehyde + Nicotinamide adenine dinucleotide => Acetyl-CoA + CO2 + Nicotinamide adenine dinucleotide - reduced  (cytosol)
   Genes: WP_022900209.1 or WP_022901050.1

Sulfur metabolism
1. MSHAMID
   H2O + Bimane conjugated mycothiol (mtb) => 1D-myo-inositol 2-deoxy-D-glucopyranoside + Acetyl-cystine-bimane  (cytosol)
   Genes: WP_033371623.1
2. Mycothiol synthase
   Acetyl-CoA + Cys-1D-myo-inositol 2-deoxy-D-glucopyranoside => Coenzyme A + Mycothiol (reduced)  (cytosol)
   Genes: WP_022900771.1

Nicotinate and nicotinamide metabolism
1. NAPRTase, EC 2.4.2.11
   H+ + Nicotinate + 5-Phospho-alpha-D-ribose 1-diphosphate => Nicotinate D-ribonucleotide + Diphosphate  (cytosol)
   Genes: WP_084485441.1

Channel-type facilitator
1. Nitrite transport, extracellular
   Nitrite [cytosol] => Nitrite [extracellular space]
   Genes: WP_022899761.1

Other
1. Ammomnium proton dissociation
   H+ + Ammonia <=> Ammonium  (cytosol)
   Genes: none (spontaneous)

NAD Metabolism
1. Nicotinamide ribonucleotide phosphohydrolase, EC 3.1.3.5
   H2O + NMN => Phosphate + N Ribosylnicotinamide C11H15N2O5  (cytosol)

Biomass and maintenance functions
1. Nucleoside-triphosphatase (ATP), EC 3.6.4.9
   ATP + H2O => ADP + H+ + Phosphate  (cytosol)
   Genes: WP_022901113.1 or WP_022901353.1 or WP_022901608.1
2. ATP maintenance requirement, EC 3.6.1.15, 3.6.1.3, 3.6.1.5
   ATP + H2O => ADP + H+ + Phosphate  (cytosol)
   Genes: none (spontaneous)

Arabinogalactan biosynthesis
1. Rhamnosyltransferase (LPS O16 antigen biosynthesis)
   DTDP-L-rhamnose + Undecaprenyl diphospho N-acetyl-glucosamine => DTDP + H+ + Rhamanosyl-N-acetylglucosamyl-undecaprenyl diphosphate  (cytosol)

Photorespiration/Glyoxylate Degredation
1. Oxalate decarboxylase, EC 4.1.1.2
   H+ + Oxalate => CO2 + Formate  (cytosol)

Gluconeogenesis
1. Pyruvate dehydrogenase (lipoamide), EC 1.2.4.1
   H+ + Pyruvate + Lipoamide => CO2 + S-Acetyldihydrolipoamide  (cytosol)
   Genes: WP_022900518.1 or (WP_022901390.1 and WP_022901717.1)
2. Pyruvate dehydrogenase (dihydrolipoamide) reversible, EC 2.3.1.12
   Coenzyme A + S-Acetyldihydrolipoamide <=> Acetyl-CoA + Dihydrolipoamide  (cytosol)
   Genes: WP_022901389.1

Respiration
1. Polyphosphate kinase
   ATP + Diphosphate => ADP + Inorganic triphosphate  (cytosol)
   Genes: WP_022900772.1

CoA Biosynthesis
1. 4'-Phosphopantothenate:L-cysteine ligase, EC 6.3.2.5
   D-4'-Phosphopantothenate + ATP + L-Cysteine => N-((R)-4-Phosphopantothenoyl)-L-cysteine + AMP + H+ + Diphosphate  (cytosol)
   Genes: WP_026939833.1

Alternate Carbon source
1. Raffinose hydrolase, EC 3.2.1.26
   H2O + Raffinose => D-Fructose + Melibiose  (periplasm)

Pentose and glucuronate interconversions
1. Ribitol transport in via proton symporter
   H+ [extracellular space] + Ribitol [extracellular space] => H+ [cytosol] + Ribitol [cytosol]
2. Ribitol dehydrogenase, EC 1.1.1.56
   Nicotinamide adenine dinucleotide + Ribitol <=> H+ + Nicotinamide adenine dinucleotide - reduced + D-Ribulose  (cytosol)
   Genes: WP_022901154.1 or WP_022901413.1

Nucleotides
1. Sulfate adenylyltransferase, EC 2.7.7.4
   ATP + H+ + Sulfate => Adenosine 5'-phosphosulfate + Diphosphate  (cytosol)
   Genes: WP_022901196.1 and WP_022901197.1

Secondary transporters
1. D sorbitol transport in via proton symport
   H+ [extracellular space] + D-Sorbitol [extracellular space] => H+ [cytosol] + D-Sorbitol [cytosol]

Cofactor Metabolism
1. SHCHCS
   Isochorismate + Succinic semialdehyde => 2-Succinyl-6-hydroxy-2,4-cyclohexadiene-1-carboxylate + Pyruvate  (cytosol)
   Genes: WP_022900281.1
2. SHCHF2
   Fe2+ + Sirohydrochlorin 2 => 2 H+ + Siroheme  (cytosol)
   Genes: WP_051143058.1

Alanine, aspartate and glutamate metabolism
1. Serine-pyruvate aminotransferase, EC 2.6.1.51
   Pyruvate + L-Serine <=> L-Alanine + Hydroxypyruvate  (cytosol)
   Genes: WP_084485669.1

Oxidoreduction of electron transfer metabolites
1. Succinyl-coA reductase (NADPH), EC 1.2.1.76
   H+ + Nicotinamide adenine dinucleotide phosphate - reduced + Succinyl-CoA <=> Coenzyme A + Nicotinamide adenine dinucleotide phosphate + Succinic semialdehyde  (cytosol)
   Genes: WP_022900173.1

Cofactor and Prosthetic Group Metabolism
1. Hydrogen peroxide reductase (thioredoxin), EC 1.11.1.16
   Hydrogen peroxide + Reduced thioredoxin => 2 H2O + Oxidized thioredoxin  (cytosol)
   Genes: WP_022901607.1 and WP_022902092.1

Thiamine metabolism
1. Thiaminase, EC 3.5.99.2
   H2O + Thiamin => 4-Amino-5-hydroxymethyl-2-methylpyrimidine + 4-Methyl-5-(2-hydroxyethyl)-thiazole + H+  (cytosol)

Tryptophan metabolism
1. Tryptophan transaminase, EC 2.6.1.27
   2-Oxoglutarate + L-Tryptophan <=> L-Glutamate + Indolepyruvate  (cytosol)
   Genes: WP_022900346.1 or WP_022901320.1 or WP_022902091.1